# Ubiquinone and other terpenoid-quinone biosynthesis - Thermosynechococcus sp. NK55
KEGG pathway thn00130
Organism: Thermosynechococcus sp. NK55 (Prokaryotes > Bacteria > Cyanobacteriota > Thermosynechococcus)
Projected from a reference pathway through KEGG orthologs, so not all of it need apply to this organism.
Class: Metabolism > Metabolism of cofactors and vitamins

Phylloquinone biosynthesis, chorismate (+ phytyl-PP) => phylloquinol (module M00932, partly present)
Step 1: Chorismate <=> Isochorismate (R01717, EC 5.4.4.2). Catalysed by menaquinone-specific isochorismate synthase: menF (NK55_03865).
Step 2: Isochorismate => 2-Succinyl-5-enolpyruvyl-6-hydroxy-3-cyclohexene-1-carboxylate. Reaction R08165. No gene is listed for this step.
Step 3: 2-Succinyl-5-enolpyruvyl-6-hydroxy-3-cyclohexene-1-carboxylate => (1R,6R)-6-Hydroxy-2-succinylcyclohexa-2,4-diene-1-carboxylate. Reaction R08166. No gene is listed for this step.
Step 4: (1R,6R)-6-Hydroxy-2-succinylcyclohexa-2,4-diene-1-carboxylate => 2-Succinylbenzoate. 2-Succinylbenzoate + H2O <=> (1R,6R)-6-Hydroxy-2-succinylcyclohexa-2,4-diene-1-carboxylate (R04031, EC 4.2.1.113). Catalysed by o-succinylbenzoate synthase: menC (NK55_03505).
Step 5: 2-Succinylbenzoate => 2-Succinylbenzoyl-CoA. ATP + 2-Succinylbenzoate + CoA <=> AMP + Diphosphate + 2-Succinylbenzoyl-CoA (R04030, EC 6.2.1.26). Catalysed by o-succinylbenzoate---CoA ligase: menE (NK55_03910).
Step 6: 2-Succinylbenzoyl-CoA <=> 1,4-Dihydroxy-2-naphthoyl-CoA. 2-Succinylbenzoyl-CoA <=> 1,4-Dihydroxy-2-naphthoyl-CoA + H2O (R07263, EC 4.1.3.36). Catalysed by naphthoate synthase: menB (NK55_09105).
Step 7: 1,4-Dihydroxy-2-naphthoyl-CoA => 1,4-Dihydroxy-2-naphthoate. 1,4-Dihydroxy-2-naphthoyl-CoA + H2O <=> 1,4-Dihydroxy-2-naphthoate + CoA (R07262, EC 3.1.2.28). Catalysed by 1,4-dihydroxy-2-naphthoyl-CoA hydrolase: dncH (NK55_08595).
Step 8: 1,4-Dihydroxy-2-naphthoate => 2-Carboxy-1,4-naphthoquinone. Reaction R12254. No gene is listed for this step.
Step 9: 2-Carboxy-1,4-naphthoquinone + Phytyl diphosphate => 2-Phytyl-1,4-naphthoquinone. Phytyl diphosphate + 2-Carboxy-1,4-naphthoquinone <=> 2-Phytyl-1,4-naphthoquinone + Diphosphate + CO2 (R12255, EC 2.5.1.130). Catalysed by 2-carboxy-1,4-naphthoquinone phytyltransferase: menA (NK55_07630).
Step 10: 2-Phytyl-1,4-naphthoquinone => Demethylphylloquinol. 2-Phytyl-1,4-naphthoquinone + NADPH + H+ <=> Demethylphylloquinol + NADP+ (R11061, EC 1.6.5.12). Catalysed by demethylphylloquinone reductase: ndbB (NK55_02985).
Step 11: Demethylphylloquinol => Phylloquinol. Demethylphylloquinol + S-Adenosyl-L-methionine <=> Phylloquinol + S-Adenosyl-L-homocysteine (R04994, EC 2.1.1.329). Catalysed by demethylphylloquinol methyltransferase: menG (NK55_08730).

Further reactions
- 2-Methyl-6-phytylquinol => 2,3-Dimethyl-5-phytylquinol. 2-Methyl-6-phytylquinol + S-Adenosyl-L-methionine <=> 2,3-Dimethyl-5-phytylquinol + S-Adenosyl-L-homocysteine (R07501, EC 2.1.1.295). Catalysed by MPBQ/MSBQ methyltransferase: vte3 (NK55_05270).
- 6-Geranylgeranyl-2-methylbenzene-1,4-diol => 6-Geranylgeranyl-2,3-dimethylbenzene-1,4-diol. S-Adenosyl-L-methionine + 6-Geranylgeranyl-2-methylbenzene-1,4-diol <=> S-Adenosyl-L-homocysteine + 6-Geranylgeranyl-2,3-dimethylbenzene-1,4-diol (R10710, EC 2.1.1.295). Catalysed by MPBQ/MSBQ methyltransferase: vte3.
- 4-Hydroxybenzoate + all-trans-Polyprenyl diphosphate => 4-Hydroxy-3-polyprenylbenzoate. all-trans-Polyprenyl diphosphate + 4-Hydroxybenzoate <=> 4-Hydroxy-3-polyprenylbenzoate + Diphosphate (R05000, EC 2.5.1.39). Catalysed by 4-hydroxybenzoate polyprenyltransferase: plqA (NK55_06845).
- Chorismate <=> 4-Hydroxybenzoate. 4-Hydroxybenzoate + Pyruvate <=> Chorismate (R01302, EC 4.1.3.40). Catalysed by chorismate lyase: ycf21 (NK55_04450).
- 4-Hydroxy-3-polyprenylbenzoate => 2-Polyprenylphenol. 2-Polyprenylphenol + CO2 <=> 4-Hydroxy-3-polyprenylbenzoate (R04985, EC 4.1.1.98). Catalysed by 4-hydroxy-3-polyprenylbenzoate decarboxylase: ubiD (NK55_07750); flavin prenyltransferase: ubiX (NK55_02000).
- 2-Polyprenyl-6-methoxyphenol => 2-Methoxy-6-all-trans-polyprenyl-1,4-benzoquinol. 2-Polyprenyl-6-methoxyphenol + Oxygen <=> 2-Methoxy-6-all-trans-polyprenyl-1,4-benzoquinol + H2O (R12658, EC 1.14.13.-). Catalysed by 2-octaprenyl-6-methoxyphenol hydroxylase: ubiH (NK55_08040).
- 2-Methyl-6-solanyl-1,4-benzoquinol => Plastoquinol-9. S-Adenosyl-L-methionine + 2-Methyl-6-solanyl-1,4-benzoquinol <=> S-Adenosyl-L-homocysteine + Plastoquinol-9 (R10709, EC 2.1.1.295). Catalysed by MPBQ/MSBQ methyltransferase: vte3.
- 2-Polyprenyl-6-methoxyphenol + Oxygen <=> 2-Polyprenyl-6-methoxy-1,4-benzoquinone + H2O (R08773, EC 1.14.13.-). Catalysed by 2-octaprenyl-6-methoxyphenol hydroxylase: ubiH.
